L-threonine biosynthesis in Mobiluncus holmesii ATCC 35242

Class: Amino-acid biosynthesis. Proteins placed by automatic annotation (unreviewed entries).

Sub-pathway: L-threonine from L-aspartate
Step 1 of 5: aspartate kinase (EC 2.7.2.4). Genes: HMPREF0576_1650 (E6M5W8)
  L-aspartate + ATP = 4-phospho-L-aspartate + ADP [RHEA:23776]
Step 2 of 5: aspartate-semialdehyde dehydrogenase (EC 1.2.1.11). Genes: asd (HMPREF0576_1651, E6M5W9)
  L-aspartate 4-semialdehyde + phosphate + NADP(+) = 4-phospho-L-aspartate + NADPH + H(+) [RHEA:24284]
Step 3 of 5: homoserine dehydrogenase (EC 1.1.1.3). Genes: HMPREF0576_0094 (E6M1L9)
  L-homoserine + NAD(+) = L-aspartate 4-semialdehyde + NADH + H(+) [RHEA:15757]
  L-homoserine + NADP(+) = L-aspartate 4-semialdehyde + NADPH + H(+) [RHEA:15761]
Step 4 of 5: homoserine kinase (EC 2.7.1.39). Genes: thrB (HMPREF0576_0096, E6M1M1)
  L-homoserine + ATP = O-phospho-L-homoserine + ADP + H(+) [RHEA:13985]
Step 5 of 5: threonine synthase (EC 4.2.3.1). Genes: thrC (HMPREF0576_0095, E6M1M0)
  O-phospho-L-homoserine + H2O = L-threonine + phosphate [RHEA:10840]
